Organism: Halalkalibacter wakoensis JCM 9140. Proteins placed by automatic annotation (unreviewed entries).

Sub-pathway: AMP from IMP
Step 1 of 2: adenylosuccinate synthase (EC 6.3.4.4). Genes: purA (JCM9140_2263, W4Q4C6)
  IMP + L-aspartate + GTP = N(6)-(1,2-dicarboxyethyl)-AMP + GDP + phosphate + 2 H(+) [RHEA:15753]
Step 2 of 2: adenylosuccinate lyase (EC 4.3.2.2). Genes: JCM9140_3695 (W4Q778)
  (2S)-2-[5-amino-1-(5-phospho-beta-D-ribosyl)imidazole-4-carboxamido]succinate = 5-amino-1-(5-phospho-beta-D-ribosyl)imidazole-4-carboxamide + fumarate [RHEA:23920]
  N(6)-(1,2-dicarboxyethyl)-AMP = fumarate + AMP [RHEA:16853]

Pathway: AMP biosynthesis via de novo pathway (purine metabolism) in Halalkalibacter wakoensis JCM 9140.
